phosphatidylcholine biosynthesis I

Organism: Catharanthus roseus
Source: CroseusCyc enzyme list, placed on PMN pathways by enzyme name (computationally predicted pathway/genome database)

Reaction steps:
1. choline + ATP => H+ + phosphocholine + ADP (EC 2.7.1.32; CHOLINE-KINASE-RXN)
   no enzyme is linked to this step in the database
2. H+ + phosphocholine + CTP => CDP-choline + diphosphate (EC 2.7.7.15; 2.7.7.15-RXN)
   enzyme: CTP:phosphocholine cytidylyltransferase, encoded by CRO_127396
3. a 1,2-diacyl-sn-glycerol + CDP-choline => a phosphatidylcholine + CMP + H+ (EC 2.7.8.2; RXN-5781)
   enzyme: diacylglycerol cholinephosphotransferase, encoded by CRO_135873, CRO_121620, CRO_113435

Genes (4): CRO_127396, CRO_135873, CRO_121620, CRO_113435

Identifier: PWY3O-450
Synonyms: CDP-choline pathway; Kennedy pathway
Pathway class: Phosphatidylcholine Biosynthesis
Evidence in the reference record: author statement, computational
References: PMID 16807089

Summary (from the reference record of this pathway):
General Background Phosphatidylcholine is one of the major constituents of membrane phospholipids in eukaryotes (see superpathway of phospholipid biosynthesis II (plants)). It is also present in the membranes of some bacteria. The phosphatidylcholine biosynthetic pathways vary among different organisms. At least four alternative routes have been reported in plants (see 1-4 below, [PMID 16666397, 16666464, 11115895, 7998981, 15147879]). Additional routes were reported in animals and yeast (see 1 and 5 below, [PMID 438165, 16246068] and reviewed in [PMID 18204095, 17010666]) and bacteria (see 1, 5 and 6 below, [PMID 10858449, 14756787] and reviewed in [PMID 14663079, 20656373]). 1) The first pathway (depicted here) is a branch of the Kennedy pathway for the de novo biosynthesis of phosphatidylethanolamine (a phosphatidylethanolamine) and phosphatidylcholine (a phosphatidylcholine) in eukaryotes (reviewed in [PMID 20503434]) (see also phosphatidylethanolamine biosynthesis II). 2) The second pathway (phosphatidylcholine biosynthesis II) depends on three consecutive N-methylation steps that are carried out on phospho-bases, phosphoethanolamine, phospho-N-methylethanolamine, and phospho-N-dimethylethanolamine. 3) The third pathway (phosphatidylcholine biosynthesis III) depends on an initial N-methylation with phospho-base phosphoethanolamine, and followed by two downstream N-methylations on phosphatidyl-bases, phosphatidyl-N-methylethanolamine and phosphatidyl-N-dimethylethanolamine. In plants, phosphatidyl-N-methylethanolamine is believed to be derived from CDP-methylethanolamine, whereas in animals, it is a direct methylation product from phosphatidylethanolamine [PMID 438165]. 4) The fourth pathway (phosphatidylcholine biosynthesis IV) depends on two N-methylations with phospho-base phosphoethanolamine and phospho-N-methylethanolamine, followed by a downstream N-methylation on phosphatidyl-base phosphatidyl-N-dimethylethanolamine. 5) The fifth pathway (phosphatidylcholine biosynthesis V) depends on the direct conversion of the phosphatidyl-base phosphatidylethanolamine to phosphatidylcholine by successive methylations. 6) The sixth pathway (phosphatidylcholine biosynthesis VI) involves a one-step direct condensation of choline with CDP-diacylglycerol to form phosphatidylcholine by the bacterial enzyme phosphatidylcholine synthase (EC 2.7.8.24). About This Pathway This pathway depends on choline kinase and on the availability of choline. Animals obtain choline, an essential nutrient, primarily from the diet. They can also produce choline by conversion of phosphatidylethanolamine to phosphatidylcholine (see 5 above) followed by catabolism of phosphatidylcholine to choline (see pathway phospholipases) (reviewed in [PMID 18204095]). The yeast Saccharomyces cerevisiae also utilizes the pathway shown here, although the methylation pathway shown in phosphatidylcholine biosynthesis V is its primary pathway. In the pathway shown here, either exogenous choline is taken up by active transport, or endogenous choline can be obtained from phosphatidylcholine turnover (reviewed in [PMID 17010666, 16246068]). It is generally accepted that plants produce phosphatidylcholine via a mixed CDP-choline and methylation pathway (in [PMID 15147879]) (see pathway superpathway of phosphatidylcholine biosynthesis). Choline kinase activity has been reported from a number of plants such as Arabidopsis [PMID 15147879], soybean [PMID 8934624] and castor bean [PMID 2925673]. In Arabidopsis, this pathway is significant when the plants are under salt stress [PMID 2925673]. In addition, this pathway has been identified in the bacterium Treponema denticola [PMID 14756787].
